Organism: Hordeum vulgare
Source: MapMan bin assignment (PLAZA 5.0)

Genes assigned to this bin (2):
- Horvu_MOREX_2H01G407900
- Horvu_MOREX_5H01G653700

MapMan bin: Lipid metabolism > fatty acid biosynthesis > plastidial fatty acid synthase (ptFAS) system > ketoacyl-ACP reductase (KAR)
Identifier: 5.1.4.4
Parent bin: Lipid metabolism > fatty acid biosynthesis > plastidial fatty acid synthase (ptFAS) system
